hydroxylated mugineic acid phytosiderophore biosynthesis

Organism: Humulus lupulus
Source: HopCyc enzyme list, placed on PMN pathways by enzyme name (computationally predicted pathway/genome database)

Identifier: PWY-5925
Synonyms: MA biosynthesis
Pathway class: Siderophore and Metallophore Biosynthesis
Linked pathways: 2'-deoxymugineate -> 2'-deoxymugineic acid phytosiderophore biosynthesis
Expected taxonomic range: Poales
Expected taxonomic range: Poales
References: PMID 11117263, 8061321, 11346963, 9952442

Summary (from the reference record of this pathway):
Graminaceous plants use the chelating method for iron absorption also referred to as Fe(III)-phytosiderophore transport or strategy II Fe-uptake. Fe-chelating compounds are secreted into the rhizopshere, these compounds have six coordination sites (3 -COOH, 2 -NH and 1 -OH) that bind to Fe. These compounds are called mugineate family siderophores and seven compounds have been identified. Extensive biochemical and physiological studies have resulted in the entire pathway being worked out along with the corresponding genes being cloned [PMID 8061321]. Variations in the amounts of phytosiderophore secreted leading to increased tolerance in some species allows the possibility of engineering the critical enzymes into non-resistant species[PMID 11346963]. Hordeum vulgare secretes very high amounts of mugineate's including the hydroxylated ones 3-epihydroxy-2'-deoxymugineate and 3-epihydroxymugineate and is also the most resistant to Fe-deficieny [PMID 9952442].

Reaction steps:
1. 2'-deoxymugineate + 2-oxoglutarate + dioxygen => H+ + mugineate + succinate + CO2 (EC 1.14.11.24; 1.14.11.24-RXN)
   enzyme: mugineic acid synthase, encoded by 003942F.G9, 003942F.G8
2. mugineate + 2-oxoglutarate + dioxygen => 3-epihydroxymugineate + succinate + CO2 (EC 1.14.11.25; RXN-7982)
   no enzyme is linked to this step in the database
3. 2'-deoxymugineate + 2-oxoglutarate + dioxygen => 3-epihydroxy-2'-deoxymugineate + succinate + CO2 + H+ (EC 1.14.11.25; RXN-7983)
   no enzyme is linked to this step in the database

Genes (2): 003942F.G9, 003942F.G8
